Apoptosis - multiple species - Sorex araneus (European shrew)
KEGG pathway sara04215
Organism: Sorex araneus (European shrew) (Eukaryotes > Animals > Mammals > Eulipotyphla)
Genes are placed on KEGG's reference pathway by orthology. The organism may not use every step.
Class: Cellular Processes > Cell growth and death

Interactions and regulation (reference wiring, genes placed by orthology):
Key: -> activation, -| inhibition, => induced expression, =| repressed expression, --- binding, -+- dissociation, ..> indirect effect, -/- lost interaction, ... state change.
TNFRSF1A -> FADD
FADD -> CASP8
CASP8 -> CASP7
BID group (BID, BCL2L11, PMAIP1, BBC3) -| BCL2/BCL2L1/101542397 [BCL2L1]
BCL2/BCL2L1/101542397 [BCL2L1] -| BAX; BAK1
DIABLO -| BIRC2 group (BIRC2, BIRC3, XIAP, BIRC5)
BIRC2 group -| CASP9; CASP7; CASP3
CASP9 -> CASP7; CASP3
HTRA2 -| BIRC2 group
SEPTIN4 -| BIRC2 group
101538879 [CYC] group (101538879 [CYC], 101543860 [CYC], 101549686 [CYC], 101558408 [CYC]) -> APAF1
APAF1 -> CASP9
MAPK10/MAPK8/MAPK9 -> APAF1 (indirect effect)
NGFR/101543461 [NGFR] -> FADD
BCL2L1/101542397 [BCL2L1] -| BAK1

Genes:
APAF1 (101537432): apoptotic protease-activating factor 1 [K02084]
BAX (101540951): apoptosis regulator BAX isoform X1 [K02159]
BCL2 (101545820): apoptosis regulator Bcl-2 [K02161]
CASP3 (101539340): caspase-3 [K02187; EC 3.4.22.56]
FADD (101537769): FAS-associated death domain protein [K02373]
BOK (101549945): Bcl-2-related ovarian killer protein [K02561]
101543461: tumor necrosis factor receptor superfamily member 16-like [K02583]
NGFR (101550947): tumor necrosis factor receptor superfamily member 16 [K02583]
TNFRSF1A (101541261): tumor necrosis factor receptor superfamily member 1A [K03158]
CASP7 (101536946): caspase-7 [K04397; EC 3.4.22.60]
CASP8 (101543078): caspase-8 [K04398; EC 3.4.22.61]
CASP9 (101537803): caspase-9 [K04399; EC 3.4.22.62]
MAPK10 (101538553): mitogen-activated protein kinase 10 isoform X1 [K04440; EC 2.7.11.24]
MAPK8 (101556063): mitogen-activated protein kinase 8 isoform X1 [K04440; EC 2.7.11.24]
MAPK9 (101556557): mitogen-activated protein kinase 9 isoform X1 [K04440; EC 2.7.11.24]
101542397: Bcl-2-like 1 (apoptosis regulator Bcl-X) [K04570]
BCL2L1 (101558524): bcl-2-like protein 1 isoform X1 [K04570]
XIAP (101549358): E3 ubiquitin-protein ligase XIAP [K04725; EC 2.3.2.27]
BID (101546492): BH3-interacting domain death agonist [K04726]
BECN2 (101556389): beclin-2 [K08334]
BECN1 (101557880): beclin-1 [K08334]
HTRA2 (101537740): serine protease HTRA2, mitochondrial [K08669; EC 3.4.21.108]
BIRC5 (101543114): LOW QUALITY PROTEIN: baculoviral IAP repeat-containing protein 5 [K08731]
101538879: cytochrome c [K08738]
101543860: cytochrome c [K08738]
101549686: cytochrome c [K08738]
101558408: cytochrome c [K08738]
PMAIP1 (101547642): phorbol-12-myristate-13-acetate-induced protein 1 [K10131]
BBC3 (101554035): bcl-2-binding component 3 [K10132]
DIABLO (101554847): diablo homolog, mitochondrial [K10522]
BIRC6 (101544987): baculoviral IAP repeat-containing protein 6 [K10586; EC 2.3.2.23]
BAK1 (101538133): bcl-2 homologous antagonist/killer [K14021]
BIRC2 (101546184): baculoviral IAP repeat-containing protein 2 [K16060]
BIRC3 (101546443): baculoviral IAP repeat-containing protein 3 [K16060]
BCL2L11 (101546719): bcl-2-like protein 11 isoform X1 [K16341]
SEPTIN4 (101558867): septin-4 isoform X1 [K16943]
